One subsystem of EMBL GEMs Hyphomonas adhaerens MHS 3, a genome-scale metabolic model of Hyphomonas adhaerens MHS 3: 132 reactions and 16 genes.
The model file names no subsystems; reactions are grouped by the subsystem or pathway that their identifiers have in BiGG, VMH, KEGG or MetaCyc, so a group may be only a fragment of its pathway.

reaction | equation | compartment | EC | gene rule | PMID
Acyl-(acyl carrier protein):phosphate acyltransferase (C12:0) | Dodecanoyl-ACP (n-C12:0ACP) + H+ + Phosphate → Acyl carrier protein + Dodecanoly-phosphate (n-C12:0) | cytosol | - | WP_035571257.1 or (WP_034762761.1 and WP_035571257.1) | -
Acyl-phosphate:glycerol-3-phosphate acyltransferase (C12:0) | Dodecanoly-phosphate (n-C12:0) + Glycerol 3-phosphate → 1-dodecanoyl-sn-glycerol 3-phosphate + H+ + Phosphate | cytosol | - | WP_035572642.1 | -
1-tetradecanoyl-sn-glycerol 3-phosphate O-acyltransferase (n-C12:0) | 1-dodecanoyl-sn-glycerol 3-phosphate + Dodecanoyl-ACP (n-C12:0ACP) → Acyl carrier protein + 1,2-didodecanoyl-sn-glycerol 3-phosphate | cytosol | 2.3.1.51 | WP_035569461.1 | -
CDP-diacylglycerol synthetase (n-C12:0) | CTP + H+ + 1,2-didodecanoyl-sn-glycerol 3-phosphate → CDP-1,2-didodecanoylglycerol + Diphosphate | cytosol | 2.7.7.41 | WP_084331955.1 | -
Phosphatidylglycerol synthase (n-C12:0) | CDP-1,2-didodecanoylglycerol + Glycerol 3-phosphate → CMP + H+ + Phosphatidylglycerophosphate (didodecanoyl, n-C12:0) | cytosol | 2.7.8.5 | WP_051595833.1 | -
Phosphatidylserine syntase (n-C12:0) | CDP-1,2-didodecanoylglycerol + L-Serine → CMP + H+ + Phosphatidylserine (didodecanoyl, n-C12:0) | cytosol | 2.7.8.8 | - | -
Phosphatidylserine decarboxylase (n-C12:0) | H+ + Phosphatidylserine (didodecanoyl, n-C12:0) → CO2 + Phosphatidylethanolamine (didodecanoyl, n-C12:0) | cytosol | 4.1.1.65 | WP_035573792.1 | -
Acyl-(acyl carrier protein):phosphate acyltransferase (C14:0) | H+ + Myristoyl-ACP (n-C14:0ACP) + Phosphate → Acyl carrier protein + Tetradecanoyl-phosphate (n-C14:0) | cytosol | - | WP_035571257.1 or (WP_034762761.1 and WP_035571257.1) | -
Acyl-phosphate:glycerol-3-phosphate acyltransferase (C14:0) | Glycerol 3-phosphate + Tetradecanoyl-phosphate (n-C14:0) → 1-tetradecanoyl-sn-glycerol 3-phosphate + H+ + Phosphate | cytosol | - | WP_035572642.1 | -
1-tetradecanoyl-sn-glycerol 3-phosphate O-acyltransferase (n-C14:0) | 1-tetradecanoyl-sn-glycerol 3-phosphate + Myristoyl-ACP (n-C14:0ACP) → Acyl carrier protein + 1,2-ditetradecanoyl-sn-glycerol 3-phosphate | cytosol | 2.3.1.51 | WP_035569461.1 | -
CDP-diacylglycerol synthetase (n-C14:0) | CTP + H+ + 1,2-ditetradecanoyl-sn-glycerol 3-phosphate → CDP-1,2-ditetradecanoylglycerol + Diphosphate | cytosol | 2.7.7.41 | WP_084331955.1 | -
Phosphatidylglycerol synthase (n-C14:0) | CDP-1,2-ditetradecanoylglycerol + Glycerol 3-phosphate → CMP + H+ + Phosphatidylglycerophosphate (ditetradecanoyl, n-C14:0) | cytosol | - | WP_051595833.1 | -
Phosphatidylserine syntase (n-C14:0) | CDP-1,2-ditetradecanoylglycerol + L-Serine → CMP + H+ + Phosphatidylserine (ditetradecanoyl, n-C14:0) | cytosol | - | - | -
Phosphatidylserine decarboxylase (n-C14:0) | H+ + Phosphatidylserine (ditetradecanoyl, n-C14:0) → CO2 + Phosphatidylethanolamine (ditetradecanoyl, n-C14:0) | cytosol | - | WP_035573792.1 | -
Acyl-(acyl carrier protein):phosphate acyltransferase (C14:1) | H+ + Phosphate + Cis-tetradec-7-enoyl-[acyl-carrier protein] (n-C14:1) → Acyl carrier protein + Tetradecanoyl-phosphate (n-C14:1) | cytosol | - | WP_035571257.1 or (WP_034762761.1 and WP_035571257.1) | -
Acyl-phosphate:glycerol-3-phosphate acyltransferase (C14:1) | Glycerol 3-phosphate + Tetradecanoyl-phosphate (n-C14:1) → 1-tetradec-7-enoyl-sn-glycerol 3-phosphate + H+ + Phosphate | cytosol | - | WP_035572642.1 | -
1-tetradec-7-enoyl-sn-glycerol 3-phosphate O-acyltransferase (n-C14:1) | 1-tetradec-7-enoyl-sn-glycerol 3-phosphate + Cis-tetradec-7-enoyl-[acyl-carrier protein] (n-C14:1) → Acyl carrier protein + 1,2-ditetradec-7-enoyl-sn-glycerol 3-phosphate | cytosol | 2.3.1.51 | WP_035569461.1 | -
CDP-diacylglycerol synthetase (n-C14:1) | CTP + H+ + 1,2-ditetradec-7-enoyl-sn-glycerol 3-phosphate → CDP-1,2-ditetradec-7-enoylglycerol + Diphosphate | cytosol | 2.7.7.41 | WP_084331955.1 | -
Phosphatidylglycerol synthase (n-C14:1) | CDP-1,2-ditetradec-7-enoylglycerol + Glycerol 3-phosphate → CMP + H+ + Phosphatidylglycerophosphate (ditetradec-7-enoyl, n-C14:1) | cytosol | - | WP_051595833.1 | -
Phosphatidylserine syntase (n-C14:1) | CDP-1,2-ditetradec-7-enoylglycerol + L-Serine → CMP + H+ + Phosphatidylserine (ditetradec-7-enoyl, n-C14:1) | cytosol | - | - | -
Phosphatidylserine decarboxylase (n-C14:1) | H+ + Phosphatidylserine (ditetradec-7-enoyl, n-C14:1) → CO2 + Phosphatidylethanolamine (ditetradec-7-enoyl, n-C14:1) | cytosol | - | WP_035573792.1 | -
Acyl-(acyl carrier protein):phosphate acyltransferase (C16:0) | H+ + Palmitoyl-ACP (n-C16:0ACP) + Phosphate → Acyl carrier protein + Hexadecanoyl-phosphate (n-C16:0) | cytosol | - | WP_035571257.1 or (WP_034762761.1 and WP_035571257.1) | -
Acyl-phosphate:glycerol-3-phosphate acyltransferase (C16:0) | Glycerol 3-phosphate + Hexadecanoyl-phosphate (n-C16:0) → 1-hexadecanoyl-sn-glycerol 3-phosphate + H+ + Phosphate | cytosol | - | WP_035572642.1 | -
1-hexadecanoyl-sn-glycerol 3-phosphate O-acyltransferase (n-C16:0) | 1-hexadecanoyl-sn-glycerol 3-phosphate + Palmitoyl-ACP (n-C16:0ACP) → Acyl carrier protein + 1,2-dihexadecanoyl-sn-glycerol 3-phosphate | cytosol | 2.3.1.51 | WP_035569461.1 or WP_035571238.1 | -
CDP-diacylglycerol synthetase (n-C16:0) | CTP + H+ + 1,2-dihexadecanoyl-sn-glycerol 3-phosphate → CDP-1,2-dihexadecanoylglycerol + Diphosphate | cytosol | 2.7.7.41 | WP_084331955.1 | -
CDPPT160 | CDP-1,2-dihexadecanoylglycerol + Myo-Inositol → CMP + H+ + Phosphatidyl 1D myo inositol | cytosol | - | - | -
Phosphatidylglycerol synthase (n-C16:0) | CDP-1,2-dihexadecanoylglycerol + Glycerol 3-phosphate → CMP + H+ + Phosphatidylglycerophosphate (dihexadecanoyl, n-C16:0) | cytosol | 2.7.8.5 | WP_051595833.1 | -
Phosphatidylserine syntase (n-C16:0) | CDP-1,2-dihexadecanoylglycerol + L-Serine → CMP + H+ + Phosphatidylserine (dihexadecanoyl, n-C16:0) | cytosol | 2.7.8.8 | - | -
Phosphatidylserine decarboxylase (n-C16:0) | H+ + Phosphatidylserine (dihexadecanoyl, n-C16:0) → CO2 + Phosphatidylethanolamine (dihexadecanoyl, n-C16:0) | cytosol | 4.1.1.65 | WP_035573792.1 | -
Acyl-(acyl carrier protein):phosphate acyltransferase (C16:1) | H+ + Cis-hexadec-9-enoyl-[acyl-carrier protein] (n-C16:1) + Phosphate → Acyl carrier protein + Hexadecanoyl-phosphate (n-C16:1) | cytosol | - | WP_035571257.1 or (WP_034762761.1 and WP_035571257.1) | -
Acyl-phosphate:glycerol-3-phosphate acyltransferase (C16:1) | Glycerol 3-phosphate + Hexadecanoyl-phosphate (n-C16:1) → 1-hexadec-9-enoyl-sn-glycerol 3-phosphate + H+ + Phosphate | cytosol | - | WP_035572642.1 | -
1-hexadec-7-enoyl-sn-glycerol 3-phosphate O-acyltransferase (n-C16:1) | 1-hexadec-9-enoyl-sn-glycerol 3-phosphate + Cis-hexadec-9-enoyl-[acyl-carrier protein] (n-C16:1) → Acyl carrier protein + 1,2-dihexadec-9-enoyl-sn-glycerol 3-phosphate | cytosol | 2.3.1.51 | WP_035569461.1 | -
CDP-diacylglycerol synthetase (n-C16:1) | CTP + H+ + 1,2-dihexadec-9-enoyl-sn-glycerol 3-phosphate → CDP-1,2-dihexadec-9-enoylglycerol + Diphosphate | cytosol | 2.7.7.41 | WP_084331955.1 | -
Phosphatidylglycerol synthase (n-C16:1) | CDP-1,2-dihexadec-9-enoylglycerol + Glycerol 3-phosphate → CMP + H+ + Phosphatidylglycerophosphate (dihexadec-9-enoyl, n-C16:1) | cytosol | 2.7.8.5 | WP_051595833.1 | -
Phosphatidylserine syntase (n-C16:1) | CDP-1,2-dihexadec-9-enoylglycerol + L-Serine → CMP + H+ + Phosphatidylserine (dihexadec-9-enoyl, n-C16:1) | cytosol | 2.7.8.8 | - | -
Phosphatidylserine decarboxylase (n-C16:1) | H+ + Phosphatidylserine (dihexadec-9-enoyl, n-C16:1) → CO2 + Phosphatidylethanolamine (dihexadec-9enoyl, n-C16:1) | cytosol | 4.1.1.65 | WP_035573792.1 | -
Acyl-(acyl carrier protein):phosphate acyltransferase (C18:0) | H+ + Octadecanoyl-ACP (n-C18:0ACP) + Phosphate → Acyl carrier protein + Octadecanoyl-phosphate (n-C18:0) | cytosol | - | WP_035571257.1 or (WP_034762761.1 and WP_035571257.1) | -
Acyl-phosphate:glycerol-3-phosphate acyltransferase (C18:0) | Glycerol 3-phosphate + Octadecanoyl-phosphate (n-C18:0) → 1-octadecanoyl-sn-glycerol 3-phosphate + H+ + Phosphate | cytosol | - | WP_035572642.1 | -
1-octadecanoyl-sn-glycerol 3-phosphate O-acyltransferase (n-C18:0) | 1-octadecanoyl-sn-glycerol 3-phosphate + Octadecanoyl-ACP (n-C18:0ACP) → Acyl carrier protein + 1,2-dioctadecanoyl-sn-glycerol 3-phosphate | cytosol | 2.3.1.51 | WP_035569461.1 | -
CDP-diacylglycerol synthetase (n-C18:0) | CTP + H+ + 1,2-dioctadecanoyl-sn-glycerol 3-phosphate → CDP-1,2-dioctadecanoylglycerol + Diphosphate | cytosol | 2.7.7.41 | WP_084331955.1 | -
Phosphatidylglycerol synthase (n-C18:0) | CDP-1,2-dioctadecanoylglycerol + Glycerol 3-phosphate → CMP + H+ + Phosphatidylglycerophosphate (dioctadecanoyl, n-C18:0) | cytosol | 2.7.8.5 | WP_051595833.1 | -
Phosphatidylserine syntase (n-C18:0) | CDP-1,2-dioctadecanoylglycerol + L-Serine → CMP + H+ + Phosphatidylserine (dioctadecanoyl, n-C18:0) | cytosol | 2.7.8.8 | - | -
Phosphatidylserine decarboxylase (n-C18:0) | H+ + Phosphatidylserine (dioctadecanoyl, n-C18:0) → CO2 + Phosphatidylethanolamine (dioctadecanoyl, n-C18:0) | cytosol | 4.1.1.65 | WP_035573792.1 | -
Acyl-(acyl carrier protein):phosphate acyltransferase (C18:1) | H+ + Cis-octadec-11-enoyl-[acyl-carrier protein] (n-C18:1) + Phosphate → Acyl carrier protein + Octadecanoyl-phosphate (n-C18:1) | cytosol | - | WP_035571257.1 or (WP_034762761.1 and WP_035571257.1) | -
Acyl-phosphate:glycerol-3-phosphate acyltransferase (C18:1) | Glycerol 3-phosphate + Octadecanoyl-phosphate (n-C18:1) → 1-octadec-11-enoyl-sn-glycerol 3-phosphate + H+ + Phosphate | cytosol | - | WP_035572642.1 | -
1-octadec-7-enoyl-sn-glycerol 3-phosphate O-acyltransferase (n-C18:1) | 1-octadec-11-enoyl-sn-glycerol 3-phosphate + Cis-octadec-11-enoyl-[acyl-carrier protein] (n-C18:1) → Acyl carrier protein + 1,2-dioctadec-11-enoyl-sn-glycerol 3-phosphate | cytosol | 2.3.1.51 | WP_035569461.1 | -
CDP-diacylglycerol synthetase (n-C18:1) | CTP + H+ + 1,2-dioctadec-11-enoyl-sn-glycerol 3-phosphate → CDP-1,2-dioctadec-11-enoylglycerol + Diphosphate | cytosol | 2.7.7.41 | WP_084331955.1 | -
Phosphatidylglycerol synthase (n-C18:1) | CDP-1,2-dioctadec-11-enoylglycerol + Glycerol 3-phosphate → CMP + H+ + Phosphatidylglycerophosphate (dioctadec-11-enoyl, n-C18:1) | cytosol | 2.7.8.5 | WP_051595833.1 | -
Phosphatidylserine syntase (n-C18:1) | CDP-1,2-dioctadec-11-enoylglycerol + L-Serine → CMP + H+ + Phosphatidylserine (dioctadec-11-enoyl, n-C18:1) | cytosol | 2.7.8.8 | - | -
Phosphatidylserine decarboxylase (n-C18:1) | H+ + Phosphatidylserine (dioctadec-11-enoyl, n-C18:1) → CO2 + Phosphatidylethanolamine (dioctadec-11-enoyl, n-C18:1) | cytosol | 4.1.1.65 | WP_035573792.1 | -
Diacylglycerol kinase (n-C16:0) | 1,2-Diacyl-sn-glycerol (dihexadecanoyl, n-C16:0) + ATP → ADP + H+ + 1,2-dihexadecanoyl-sn-glycerol 3-phosphate | cytosol | 2.7.1.107 | - | -
Glycerophosphodiester phosphodiesterase (Glycerophosphocholine) | Sn-Glycero-3-phosphocholine + H2O → Choline + Glycerol 3-phosphate + H+ | periplasm | 3.1.4.46 | WP_084331773.1 | -
Lysophospholipase L2 (2-acylglycerophosphotidate, n-C12:0) | 2-dodecanoyl-sn-glycerol 3-phosphate + H2O → Dodecanoate (n-C12:0) + Glycerol 3-phosphate + 2 H+ | cytosol | 3.1.1.5 | WP_035569704.1 | -
2-acyl-glycerophospho-ethanolamine acyltransferase (n-C12:0) | 2-Acyl-sn-glycero-3-phosphoethanolamine (n-C12:0) + ATP + Dodecanoate (n-C12:0) → AMP + Phosphatidylethanolamine (didodecanoyl, n-C12:0) + Diphosphate | cytosol | - | WP_051596274.1 | -
2-acyl-glycerophospho-glycerol acyltransferase (n-C12:0) | 2-Acyl-sn-glycero-3-phosphoglycerol (n-C12:0) + ATP + Dodecanoate (n-C12:0) → AMP + Phosphatidylglycerol (didodecanoyl, n-C12:0) + Diphosphate | cytosol | - | WP_051596274.1 | -
Glycerol-3-phosphate dehydrogenase (NAD) | Glycerol 3-phosphate + NAD+ ⇌ Dihydroxyacetone phosphate + H+ + NADH | cytosol | 1.1.1.94 | WP_035570474.1 or WP_035571126.1 | -
Lysophospholipase L2 (2-acylglycerophosphotidate, n-C14:0) | 2-tetradecanoyl-sn-glycerol 3-phosphate + H2O → Glycerol 3-phosphate + 2 H+ + Tetradecanoate (n-C14:0) | cytosol | 3.1.1.5 | WP_035569704.1 | -
2-acyl-glycerophospho-ethanolamine acyltransferase (n-C14:0) | 2-Acyl-sn-glycero-3-phosphoethanolamine (n-C14:0) + ATP + Tetradecanoate (n-C14:0) → AMP + Phosphatidylethanolamine (ditetradecanoyl, n-C14:0) + Diphosphate | cytosol | - | WP_051596274.1 | -
2-acyl-glycerophospho-glycerol acyltransferase (n-C14:0) | 2-Acyl-sn-glycero-3-phosphoglycerol (n-C14:0) + ATP + Tetradecanoate (n-C14:0) → AMP + Phosphatidylglycerol (ditetradecanoyl, n-C14:0) + Diphosphate | cytosol | - | WP_051596274.1 | -
Lysophospholipase L2 (2-acylglycerophosphotidate, n-C14:1) | 2-tetradec-7-enoyl-sn-glycerol 3-phosphate + H2O → Glycerol 3-phosphate + 2 H+ + Tetradecenoate (n-C14:1) | cytosol | 3.1.1.5 | WP_035569704.1 | -
2-acyl-glycerophospho-ethanolamine acyltransferase (n-C14:1) | 2-Acyl-sn-glycero-3-phosphoethanolamine (n-C14:1) + ATP + Tetradecenoate (n-C14:1) → AMP + Phosphatidylethanolamine (ditetradec-7-enoyl, n-C14:1) + Diphosphate | cytosol | - | WP_051596274.1 | -
2-acyl-glycerophospho-glycerol acyltransferase (n-C14:1) | 2-Acyl-sn-glycero-3-phosphoglycerol (n-C14:1) + ATP + Tetradecenoate (n-C14:1) → AMP + Phosphatidylglycerol (ditetradec-7-enoyl, n-C14:1) + Diphosphate | cytosol | - | WP_051596274.1 | -
Lysophospholipase L2 (2-acylglycerophosphotidate, n-C16:0) | 2-hexadecanoyl-sn-glycerol 3-phosphate + H2O → Glycerol 3-phosphate + 2 H+ + Hexadecanoate (n-C16:0) | cytosol | 3.1.1.5 | WP_035569704.1 | -
2-acyl-glycerophospho-ethanolamine acyltransferase (n-C16:0) | 2-Acyl-sn-glycero-3-phosphoethanolamine (n-C16:0) + ATP + Hexadecanoate (n-C16:0) → AMP + Phosphatidylethanolamine (dihexadecanoyl, n-C16:0) + Diphosphate | cytosol | 2.3.1.40 | WP_051596274.1 | -
2-acyl-glycerophospho-glycerol acyltransferase (n-C16:0) | 2-Acyl-sn-glycero-3-phosphoglycerol (n-C16:0) + ATP + Hexadecanoate (n-C16:0) → AMP + Phosphatidylglycerol (dihexadecanoyl, n-C16:0) + Diphosphate | cytosol | - | WP_051596274.1 | -
Lysophospholipase L2 (2-acylglycerophosphotidate, n-C16:1) | 2-hexadec-9-enoyl-sn-glycerol 3-phosphate + H2O → Glycerol 3-phosphate + 2 H+ + Hexadecenoate (n-C16:1) | cytosol | - | WP_035569704.1 | -
2-acyl-glycerophospho-ethanolamine acyltransferase (n-C16:1) | 2-Acyl-sn-glycero-3-phosphoethanolamine (n-C16:1) + ATP + Hexadecenoate (n-C16:1) → AMP + Phosphatidylethanolamine (dihexadec-9enoyl, n-C16:1) + Diphosphate | cytosol | - | WP_051596274.1 | -
2-acyl-glycerophospho-glycerol acyltransferase (n-C16:1) | 2-Acyl-sn-glycero-3-phosphoglycerol (n-C16:1) + ATP + Hexadecenoate (n-C16:1) → AMP + Phosphatidylglycerol (dihexadec-9-enoyl, n-C16:1) + Diphosphate | cytosol | - | WP_051596274.1 | -
Lysophospholipase L2 (2-acylglycerophosphotidate, n-C18:0) | 2-octadecanoyl-sn-glycerol 3-phosphate + H2O → Glycerol 3-phosphate + 2 H+ + Octadecanoate (n-C18:0) | cytosol | 3.1.1.5 | WP_035569704.1 | -
2-acyl-glycerophospho-ethanolamine acyltransferase (n-C18:0) | 2-Acyl-sn-glycero-3-phosphoethanolamine (n-C18:0) + ATP + Octadecanoate (n-C18:0) → AMP + Phosphatidylethanolamine (dioctadecanoyl, n-C18:0) + Diphosphate | cytosol | 2.3.1.40 | WP_051596274.1 | -
2-acyl-glycerophospho-glycerol acyltransferase (n-C18:0) | 2-Acyl-sn-glycero-3-phosphoglycerol (n-C18:0) + ATP + Octadecanoate (n-C18:0) → AMP + Phosphatidylglycerol (dioctadecanoyl, n-C18:0) + Diphosphate | cytosol | - | WP_051596274.1 | -
Lysophospholipase L2 (2-acylglycerophosphotidate, n-C18:1) | 2-octadec-11-enoyl-sn-glycerol 3-phosphate + H2O → Glycerol 3-phosphate + 2 H+ + Octadecenoate (n-C18:1) | cytosol | - | WP_035569704.1 | -
2-acyl-glycerophospho-ethanolamine acyltransferase (n-C18:1) | 2-Acyl-sn-glycero-3-phosphoethanolamine (n-C18:1) + ATP + Octadecenoate (n-C18:1) → AMP + Phosphatidylethanolamine (dioctadec-11-enoyl, n-C18:1) + Diphosphate | cytosol | - | WP_051596274.1 | -
2-acyl-glycerophospho-glycerol acyltransferase (n-C18:1) | 2-Acyl-sn-glycero-3-phosphoglycerol (n-C18:1) + ATP + Octadecenoate (n-C18:1) → AMP + Phosphatidylglycerol (dioctadec-11-enoyl, n-C18:1) + Diphosphate | cytosol | - | WP_051596274.1 | -
Lysophospholipase L2 (2-acylglycerophosphoethanolamine, n-C12:0) | 2-Acyl-sn-glycero-3-phosphoethanolamine (n-C12:0) + H2O → Dodecanoate (n-C12:0) + Sn-Glycero-3-phosphoethanolamine + H+ | cytosol | - | WP_035569704.1 | -
Glycerophosphodiester phosphodiesterase (Glycerophosphoethanolamine) | Sn-Glycero-3-phosphoethanolamine + H2O → Ethanolamine + Glycerol 3-phosphate + H+ | cytosol | 3.1.4.46 | WP_035571902.1 or WP_051596314.1 or WP_084331773.1 | -
Lysophospholipase L2 (2-acylglycerophosphoethanolamine, n-C14:0) | 2-Acyl-sn-glycero-3-phosphoethanolamine (n-C14:0) + H2O → Sn-Glycero-3-phosphoethanolamine + H+ + Tetradecanoate (n-C14:0) | cytosol | - | WP_035569704.1 | -
Lysophospholipase L2 (2-acylglycerophosphoethanolamine, n-C14:1) | 2-Acyl-sn-glycero-3-phosphoethanolamine (n-C14:1) + H2O → Sn-Glycero-3-phosphoethanolamine + H+ + Tetradecenoate (n-C14:1) | cytosol | - | WP_035569704.1 | -
Lysophospholipase L2 (2-acylglycerophosphoethanolamine, n-C16:0) | 2-Acyl-sn-glycero-3-phosphoethanolamine (n-C16:0) + H2O → Sn-Glycero-3-phosphoethanolamine + H+ + Hexadecanoate (n-C16:0) | cytosol | 3.1.1.5 | WP_035569704.1 | -
Lysophospholipase L2 (2-acylglycerophosphoethanolamine, n-C16:1) | 2-Acyl-sn-glycero-3-phosphoethanolamine (n-C16:1) + H2O → Sn-Glycero-3-phosphoethanolamine + H+ + Hexadecenoate (n-C16:1) | cytosol | - | WP_035569704.1 | -
Lysophospholipase L2 (2-acylglycerophosphoethanolamine, n-C18:0) | 2-Acyl-sn-glycero-3-phosphoethanolamine (n-C18:0) + H2O → Sn-Glycero-3-phosphoethanolamine + H+ + Octadecanoate (n-C18:0) | cytosol | 3.1.1.5 | WP_035569704.1 | -
Lysophospholipase L2 (2-acylglycerophosphoethanolamine, n-C18:1) | 2-Acyl-sn-glycero-3-phosphoethanolamine (n-C18:1) + H2O → Sn-Glycero-3-phosphoethanolamine + H+ + Octadecenoate (n-C18:1) | cytosol | - | WP_035569704.1 | -
Lysophospholipase L2 (2-acylglycerophosphoglycerol, n-C12:0) | 2-Acyl-sn-glycero-3-phosphoglycerol (n-C12:0) + H2O → Dodecanoate (n-C12:0) + Glycerophosphoglycerol + H+ | cytosol | - | WP_035569704.1 | -
Glycerophosphodiester phosphodiesterase (Glycerophosphoglycerol) | Glycerophosphoglycerol + H2O → Glycerol + Glycerol 3-phosphate + H+ | cytosol | 3.1.4.46 | WP_035571902.1 or WP_051596314.1 or WP_084331773.1 | -
Lysophospholipase L2 (2-acylglycerophosphoglycerol, n-C14:0) | 2-Acyl-sn-glycero-3-phosphoglycerol (n-C14:0) + H2O → Glycerophosphoglycerol + H+ + Tetradecanoate (n-C14:0) | cytosol | - | WP_035569704.1 | -
Lysophospholipase L2 (2-acylglycerophosphoglycerol, n-C14:1) | 2-Acyl-sn-glycero-3-phosphoglycerol (n-C14:1) + H2O → Glycerophosphoglycerol + H+ + Tetradecenoate (n-C14:1) | cytosol | - | WP_035569704.1 | -
Lysophospholipase L2 (2-acylglycerophosphoglycerol, n-C16:0) | 2-Acyl-sn-glycero-3-phosphoglycerol (n-C16:0) + H2O → Glycerophosphoglycerol + H+ + Hexadecanoate (n-C16:0) | cytosol | - | WP_035569704.1 | -
Lysophospholipase L2 (2-acylglycerophosphoglycerol, n-C16:1) | 2-Acyl-sn-glycero-3-phosphoglycerol (n-C16:1) + H2O → Glycerophosphoglycerol + H+ + Hexadecenoate (n-C16:1) | cytosol | - | WP_035569704.1 | -
Lysophospholipase L2 (2-acylglycerophosphoglycerol, n-C18:0) | 2-Acyl-sn-glycero-3-phosphoglycerol (n-C18:0) + H2O → Glycerophosphoglycerol + H+ + Octadecanoate (n-C18:0) | cytosol | - | WP_035569704.1 | -
Lysophospholipase L2 (2-acylglycerophosphoglycerol, n-C18:1) | 2-Acyl-sn-glycero-3-phosphoglycerol (n-C18:1) + H2O → Glycerophosphoglycerol + H+ + Octadecenoate (n-C18:1) | cytosol | - | WP_035569704.1 | -
Phosphatidylglycerol phosphate phosphatase (periplasm, n-C14:0) | H2O + Phosphatidylglycerophosphate (didodecanoyl, n-C12:0) → Phosphatidylglycerol (didodecanoyl, n-C12:0) + Phosphate | periplasm | 3.1.3.27 | - | -
Cardiolipin synthase (periplasmic, n-C12:0) | 2 Phosphatidylglycerol (didodecanoyl, n-C12:0) ⇌ Cardiolipin (tetradodecanoyl, n-C12:0) + Glycerol | periplasm | - | WP_035570413.1 | -
Cardiolipin hydrolase (periplasm, n-C12:0) | Cardiolipin (tetradodecanoyl, n-C12:0) + H2O → H+ + 1,2-didodecanoyl-sn-glycerol 3-phosphate + Phosphatidylglycerol (didodecanoyl, n-C12:0) | periplasm | - | - | -
Phospholipase A1 (phosphatidate, n-C12:0) (periplasm) | H2O + 1,2-didodecanoyl-sn-glycerol 3-phosphate → 2-dodecanoyl-sn-glycerol 3-phosphate + Dodecanoate (n-C12:0) | periplasm | 3.1.1.32 | - | -
Phospholipase A1 (phosphatidylglycerol, n-C12:0) (periplasm) | H2O + Phosphatidylglycerol (didodecanoyl, n-C12:0) → 2-Acyl-sn-glycero-3-phosphoglycerol (n-C12:0) + Dodecanoate (n-C12:0) + H+ | periplasm | - | - | -
Cardiolipin synthase (periplasmic, n-C14:0) | 2 Phosphatidylglycerol (ditetradecanoyl, n-C14:0) ⇌ Cardiolipin (tetratetradecanoyl, n-C14:0) + Glycerol | periplasm | - | WP_035570413.1 | -
Cardiolipin hydrolase (periplasm, n-C14:0) | Cardiolipin (tetratetradecanoyl, n-C14:0) + H2O → H+ + 1,2-ditetradecanoyl-sn-glycerol 3-phosphate + Phosphatidylglycerol (ditetradecanoyl, n-C14:0) | periplasm | - | - | -
Phospholipase A1 (phosphatidate, n-C14:0) (periplasm) | H2O + 1,2-ditetradecanoyl-sn-glycerol 3-phosphate → 2-tetradecanoyl-sn-glycerol 3-phosphate + Tetradecanoate (n-C14:0) | periplasm | 3.1.1.32 | - | -
Phospholipase A1 (phosphatidylglycerol, n-C14:0) (periplasm) | H2O + Phosphatidylglycerol (ditetradecanoyl, n-C14:0) → 2-Acyl-sn-glycero-3-phosphoglycerol (n-C14:0) + H+ + Tetradecanoate (n-C14:0) | periplasm | - | - | -
Cardiolipin synthase (periplasmic, n-C14:1) | 2 Phosphatidylglycerol (ditetradec-7-enoyl, n-C14:1) ⇌ Cardiolipin (tetratetradec-7-enoyl, n-C14:1) + Glycerol | periplasm | - | WP_035570413.1 | -
Cardiolipin hydrolase (periplasm, n-C14:1) | Cardiolipin (tetratetradec-7-enoyl, n-C14:1) + H2O → H+ + 1,2-ditetradec-7-enoyl-sn-glycerol 3-phosphate + Phosphatidylglycerol (ditetradec-7-enoyl, n-C14:1) | periplasm | - | - | -
Phospholipase A1 (phosphatidate, n-C14:1) (periplasm) | H2O + 1,2-ditetradec-7-enoyl-sn-glycerol 3-phosphate → 2-tetradec-7-enoyl-sn-glycerol 3-phosphate + Tetradecenoate (n-C14:1) | periplasm | 3.1.1.32 | - | -
Phospholipase A1 (phosphatidylglycerol, n-C14:1) (periplasm) | H2O + Phosphatidylglycerol (ditetradec-7-enoyl, n-C14:1) → 2-Acyl-sn-glycero-3-phosphoglycerol (n-C14:1) + H+ + Tetradecenoate (n-C14:1) | periplasm | - | - | -
Cardiolipin synthase (periplasmic, n-C16:0) | 2 Phosphatidylglycerol (dihexadecanoyl, n-C16:0) ⇌ Cardiolipin (tetrahexadecanoyl, n-C16:0) + Glycerol | periplasm | - | WP_035570413.1 | -
Cardiolipin hydrolase (periplasm, n-C16:0) | Cardiolipin (tetrahexadecanoyl, n-C16:0) + H2O → H+ + 1,2-dihexadecanoyl-sn-glycerol 3-phosphate + Phosphatidylglycerol (dihexadecanoyl, n-C16:0) | periplasm | - | - | -
Phospholipase A1 (phosphatidate, n-C16:0) (periplasm) | H2O + 1,2-dihexadecanoyl-sn-glycerol 3-phosphate → 2-hexadecanoyl-sn-glycerol 3-phosphate + Hexadecanoate (n-C16:0) | periplasm | 3.1.1.32 | - | -
Phospholipase A1 (phosphatidylglycerol, n-C16:0) (periplasm) | H2O + Phosphatidylglycerol (dihexadecanoyl, n-C16:0) → 2-Acyl-sn-glycero-3-phosphoglycerol (n-C16:0) + H+ + Hexadecanoate (n-C16:0) | periplasm | - | - | -
Cardiolipin synthase (periplasmic, n-C16:1) | 2 Phosphatidylglycerol (dihexadec-9-enoyl, n-C16:1) ⇌ Cardiolipin (tetrahexadec-9-enoyl, n-C16:1) + Glycerol | periplasm | - | WP_035570413.1 | -
Cardiolipin hydrolase (periplasm, n-C16:1) | Cardiolipin (tetrahexadec-9-enoyl, n-C16:1) + H2O → H+ + 1,2-dihexadec-9-enoyl-sn-glycerol 3-phosphate + Phosphatidylglycerol (dihexadec-9-enoyl, n-C16:1) | periplasm | - | - | -
Phospholipase A1 (phosphatidate, n-C16:1) (periplasm) | H2O + 1,2-dihexadec-9-enoyl-sn-glycerol 3-phosphate → 2-hexadec-9-enoyl-sn-glycerol 3-phosphate + Hexadecenoate (n-C16:1) | periplasm | - | - | -
Phospholipase A1 (phosphatidylglycerol, n-C16:1) (periplasm) | H2O + Phosphatidylglycerol (dihexadec-9-enoyl, n-C16:1) → 2-Acyl-sn-glycero-3-phosphoglycerol (n-C16:1) + H+ + Hexadecenoate (n-C16:1) | periplasm | - | - | -
Cardiolipin synthase (periplasmic, n-C18:0) | 2 Phosphatidylglycerol (dioctadecanoyl, n-C18:0) ⇌ Cardiolipin (tetraoctadecanoyl, n-C18:0) + Glycerol | periplasm | - | WP_035570413.1 | -
Cardiolipin hydrolase (periplasm, n-C18:0) | Cardiolipin (tetraoctadecanoyl, n-C18:0) + H2O → H+ + 1,2-dioctadecanoyl-sn-glycerol 3-phosphate + Phosphatidylglycerol (dioctadecanoyl, n-C18:0) | periplasm | - | - | -
Phospholipase A1 (phosphatidate, n-C18:0) (periplasm) | H2O + 1,2-dioctadecanoyl-sn-glycerol 3-phosphate → 2-octadecanoyl-sn-glycerol 3-phosphate + Octadecanoate (n-C18:0) | periplasm | 3.1.1.32 | - | -
Phospholipase A1 (phosphatidylglycerol, n-C18:0) (periplasm) | H2O + Phosphatidylglycerol (dioctadecanoyl, n-C18:0) → 2-Acyl-sn-glycero-3-phosphoglycerol (n-C18:0) + H+ + Octadecanoate (n-C18:0) | periplasm | - | - | -
Cardiolipin synthase (periplasmic, n-C18:1) | 2 Phosphatidylglycerol (dioctadec-11-enoyl, n-C18:1) ⇌ Cardiolipin (tetraoctadec-11-enoyl, n-C18:1) + Glycerol | periplasm | - | WP_035570413.1 | -
Cardiolipin hydrolase (periplasm, n-C18:1) | Cardiolipin (tetraoctadec-11-enoyl, n-C18:1) + H2O → H+ + 1,2-dioctadec-11-enoyl-sn-glycerol 3-phosphate + Phosphatidylglycerol (dioctadec-11-enoyl, n-C18:1) | periplasm | - | - | -
Phospholipase A1 (phosphatidate, n-C18:1) (periplasm) | H2O + 1,2-dioctadec-11-enoyl-sn-glycerol 3-phosphate → 2-octadec-11-enoyl-sn-glycerol 3-phosphate + Octadecenoate (n-C18:1) | periplasm | - | - | -
Phospholipase A1 (phosphatidylglycerol, n-C18:1) (periplasm) | H2O + Phosphatidylglycerol (dioctadec-11-enoyl, n-C18:1) → 2-Acyl-sn-glycero-3-phosphoglycerol (n-C18:1) + H+ + Octadecenoate (n-C18:1) | periplasm | - | - | -
Phosphatidylglycerol phosphate phosphatase (periplasm, n-C14:0) | H2O + Phosphatidylglycerophosphate (ditetradecanoyl, n-C14:0) → Phosphatidylglycerol (ditetradecanoyl, n-C14:0) + Phosphate | periplasm | - | - | -
Phosphatidylglycerol phosphate phosphatase (periplasm, n-C14:1) | H2O + Phosphatidylglycerophosphate (ditetradec-7-enoyl, n-C14:1) → Phosphatidylglycerol (ditetradec-7-enoyl, n-C14:1) + Phosphate | periplasm | - | - | -
Phosphatidylglycerol phosphate phosphatase (periplasm, n-C16:0) | H2O + Phosphatidylglycerophosphate (dihexadecanoyl, n-C16:0) → Phosphatidylglycerol (dihexadecanoyl, n-C16:0) + Phosphate | periplasm | 3.1.3.27 | - | -
Phosphatidylglycerol phosphate phosphatase (periplasm, n-C16:1) | H2O + Phosphatidylglycerophosphate (dihexadec-9-enoyl, n-C16:1) → Phosphatidylglycerol (dihexadec-9-enoyl, n-C16:1) + Phosphate | periplasm | 3.1.3.27 | - | -
Phosphatidylglycerol phosphate phosphatase (periplasm, n-C18:0) | H2O + Phosphatidylglycerophosphate (dioctadecanoyl, n-C18:0) → Phosphatidylglycerol (dioctadecanoyl, n-C18:0) + Phosphate | periplasm | 3.1.3.27 | - | -
Phosphatidylglycerol phosphate phosphatase (periplasm, n-C18:1) | H2O + Phosphatidylglycerophosphate (dioctadec-11-enoyl, n-C18:1) → Phosphatidylglycerol (dioctadec-11-enoyl, n-C18:1) + Phosphate | periplasm | 3.1.3.27 | - | -
Phospholipase A1 (phosphatidylethanolamine, n-C12:0) (periplasm) | H2O + Phosphatidylethanolamine (didodecanoyl, n-C12:0) → 2-Acyl-sn-glycero-3-phosphoethanolamine (n-C12:0) + Dodecanoate (n-C12:0) + H+ | periplasm | - | - | -
Phospholipase A1 (phosphatidylethanolamine, n-C14:0) (periplasm) | H2O + Phosphatidylethanolamine (ditetradecanoyl, n-C14:0) → 2-Acyl-sn-glycero-3-phosphoethanolamine (n-C14:0) + H+ + Tetradecanoate (n-C14:0) | periplasm | - | - | -
Phospholipase A1 (phosphatidylethanolamine, n-C14:1) (periplasm) | H2O + Phosphatidylethanolamine (ditetradec-7-enoyl, n-C14:1) → 2-Acyl-sn-glycero-3-phosphoethanolamine (n-C14:1) + H+ + Tetradecenoate (n-C14:1) | periplasm | - | - | -
Phospholipase A1 (phosphatidylethanolamine, n-C16:0) (periplasm) | H2O + Phosphatidylethanolamine (dihexadecanoyl, n-C16:0) → 2-Acyl-sn-glycero-3-phosphoethanolamine (n-C16:0) + H+ + Hexadecanoate (n-C16:0) | periplasm | 3.1.1.32 | - | -
Phospholipase A1 (phosphatidylethanolamine, n-C16:1) (periplasm) | H2O + Phosphatidylethanolamine (dihexadec-9enoyl, n-C16:1) → 2-Acyl-sn-glycero-3-phosphoethanolamine (n-C16:1) + H+ + Hexadecenoate (n-C16:1) | periplasm | - | - | -
Phospholipase A1 (phosphatidylethanolamine, n-C18:0) (periplasm) | H2O + Phosphatidylethanolamine (dioctadecanoyl, n-C18:0) → 2-Acyl-sn-glycero-3-phosphoethanolamine (n-C18:0) + H+ + Octadecanoate (n-C18:0) | periplasm | 3.1.1.32 | - | -
Phospholipase A1 (phosphatidylethanolamine, n-C18:1) (periplasm) | H2O + Phosphatidylethanolamine (dioctadec-11-enoyl, n-C18:1) → 2-Acyl-sn-glycero-3-phosphoethanolamine (n-C18:1) + H+ + Octadecenoate (n-C18:1) | periplasm | - | - | -

Genes: WP_051596274.1, WP_035571257.1, WP_034762761.1, WP_035569461.1, WP_035571238.1, WP_035572642.1, WP_035570413.1, WP_084331955.1, WP_035570474.1, WP_035571126.1, WP_084331773.1, WP_035571902.1, WP_051596314.1, WP_035569704.1, WP_051595833.1, WP_035573792.1

Subsystem: Glycerophospholipid metabolism